Riboflavin biosynthesis in Phlebiopsis gigantea 11061_1 CR5-6

Class: Cofactor biosynthesis. Proteins placed by automatic annotation (unreviewed entries).

Sub-pathway: 2-hydroxy-3-oxobutyl phosphate from D-ribulose 5-phosphate
Step 1 of 1: 3,4-dihydroxy-2-butanone-4-phosphate synthase (EC 4.1.99.12). Genes: PHLGIDRAFT_71650 (A0A0C3PL17)
  D-ribulose 5-phosphate = (2S)-2-hydroxy-3-oxobutyl phosphate + formate + H(+) [RHEA:18457]

Sub-pathway: riboflavin from 2-hydroxy-3-oxobutyl phosphate and 5-amino-6-(D-ribitylamino)uracil
Step 1 of 2: 6,7-dimethyl-8-ribityllumazine synthase (EC 2.5.1.78). Genes: PHLGIDRAFT_51859 (A0A0C3P380)
  (2S)-2-hydroxy-3-oxobutyl phosphate + 5-amino-6-(D-ribitylamino)uracil = 6,7-dimethyl-8-(1-D-ribityl)lumazine + phosphate + 2 H2O + H(+) [RHEA:26152]
